Pathway: Sulfur metabolism - Aurantimicrobium sp. MWH-Uga1
KEGG pathway auw00920
Organism: Aurantimicrobium sp. MWH-Uga1 (Prokaryotes > Bacteria > Actinomycetota > Aurantimicrobium)
The steps and any description are KEGG's general ones. This genome's genes are matched to them by orthology.
Class: Metabolism > Energy metabolism

Cysteine biosynthesis, serine => cysteine (module M00021, complete in this genome):
1) L-Serine => O-Acetyl-L-serine. L-Serine + Acetyl-CoA <=> O-Acetyl-L-serine + CoA (R00586, EC 2.3.1.30). Catalysed by serine O-acetyltransferase: cysE (AURUGA1_01202).
2) O-Acetyl-L-serine + Hydrogen sulfide => L-Cysteine. O-Acetyl-L-serine + Hydrogen sulfide <=> L-Cysteine + Acetate (R00897, EC 2.5.1.47). Catalysed by cysteine synthase: cysK1 (AURUGA1_01201).

Further reactions:
  O-Succinyl-L-homoserine + Hydrogen sulfide => Succinate + L-Homocysteine. O-Succinyl-L-homoserine + Hydrogen sulfide <=> L-Homocysteine + Succinate (R01288, EC 2.5.1.48). Catalysed by cystathionine gamma-synthase: metB (AURUGA1_00971).
  Thiosulfate => Sulfite. Thiosulfate + Cyanide ion <=> Sulfite + Thiocyanate (R01931, EC 2.8.1.1). Catalysed by thiosulfate/3-mercaptopyruvate sulfurtransferase: sseA (AURUGA1_00896); thiosulfate sulfurtransferase: moeZ (AURUGA1_01550).
  L-Homoserine => O-Succinyl-L-homoserine. Succinyl-CoA + L-Homoserine <=> CoA + O-Succinyl-L-homoserine (R01777, EC 2.3.1.46). Catalysed by homoserine O-acetyltransferase/O-succinyltransferase: metX (AURUGA1_01258).

Other genes on the map:
  ssuA (AURUGA1_01069): Putative aliphatic sulfonates-binding protein precursor [K15553]
  ssuC (AURUGA1_01068): Putative aliphatic sulfonates transport permease protein SsuC [K15554]
  ssuB (AURUGA1_01070): Aliphatic sulfonates import ATP-binding protein SsuB [K15555; EC 7.6.2.14]

Modules complete in this genome:
  Cysteine biosynthesis, serine => cysteine (M00021)
